CDP-diacylglycerol biosynthesis in Sphingomonas parva (ex Maeng et al. 2020)

Class: Phospholipid metabolism. Proteins placed by automatic annotation (unreviewed entries).

Sub-pathway: CDP-diacylglycerol from sn-glycerol 3-phosphate
Step 3 of 3: phosphatidate cytidylyltransferase (EC 2.7.7.41). Genes: E2493_00415 (A0A4Y8ZXN2)
  a 1,2-diacyl-sn-glycero-3-phosphate + CTP + H(+) = a CDP-1,2-diacyl-sn-glycerol + diphosphate [RHEA:16229]
